Organism: Corynebacterium auriscanis. Proteins placed by automatic annotation (unreviewed entries).

Sub-pathway: (S)-malate from isocitrate
Step 2 of 2: malate synthase (EC 2.3.3.9). Genes: glcB (MA47_03885, A0A0A2DLM6)
  glyoxylate + acetyl-CoA + H2O = (S)-malate + CoA + H(+) [RHEA:18181]

Pathway: glyoxylate cycle (carbohydrate metabolism) in Corynebacterium auriscanis.
